Organism: Trochodendron aralioides
Source: MapMan bin assignment (PLAZA 5.0)

Genes assigned to this bin (8):
TAR626G1578, TAR383G0828, TAR374G0104, TAR636G0217, TAR362G1251, TAR629G2686, TAR636G0062, TAR636G1964

MapMan bin: RNA biosynthesis > transcriptional regulation > transcriptional repression > transcriptional co-repressor (AFP/NINJA)
Identifier: 15.5.51.3
Parent bin: RNA biosynthesis > transcriptional regulation > transcriptional repression
